Clusters of the STRING functional association network
Organism: Malus domestica

Mixed, incl. Potential Monad-binding region of RPAP3, and Positive regulation of telomere maintenance: DVH24_013485, DVH24_036502, DVH24_006036, DVH24_026550, DVH24_023082
RuvB-like, and DBINO domain: DVH24_001813, DVH24_005749, DVH24_027024, DVH24_033391, DVH24_035740, DVH24_039123, DVH24_039012
Mixed, incl. Sulfite exporter TauE/SafE, and Probable metalloprotease EGY1-like: DVH24_025551, DVH24_012198, DVH24_019046, DVH24_019829, DVH24_035067, DVH24_004769, DVH24_002389, DVH24_005778, DVH24_000203, DVH24_006070, DVH24_037757, DVH24_038984
Mixed, incl. DDT domain, and SLIDE domain: DVH24_025551, DVH24_012198, DVH24_002389, DVH24_005778, DVH24_037757, DVH24_038984
Mixed, incl. Swr1 complex, and Regulation of TP53 Activity through Acetylation: DVH24_015769, DVH24_029739, DVH24_039507, DVH24_042667, DVH24_029746, DVH24_030112, DVH24_001996, DVH24_041245, DVH24_002372, DVH24_002373, DVH24_036385, DVH24_005632, DVH24_036804, DVH24_027023, DVH24_041793, DVH24_041993, DVH24_021881, DVH24_002532, DVH24_028604, DVH24_000558, DVH24_003760, DVH24_032485, DVH24_035143, DVH24_020663, DVH24_032578, DVH24_006827, DVH24_013731, DVH24_025027, DVH24_009649, DVH24_010603, DVH24_011184, DVH24_009655, DVH24_011814, DVH24_011813, DVH24_021410, DVH24_010258, DVH24_021342, DVH24_015387, DVH24_002950, DVH24_006334, DVH24_006231, DVH24_038317, DVH24_038799, DVH24_026195, DVH24_018509, DVH24_022274, DVH24_022313, DVH24_018516, DVH24_022814, DVH24_023318, DREB2-3
Mixed, incl. Swr1 complex, and YEATS family: DVH24_029739, DVH24_039507, DVH24_042667, DVH24_029746, DVH24_030112, DVH24_001996, DVH24_041245, DVH24_002373, DVH24_036385, DVH24_005632, DVH24_027023, DVH24_041993, DVH24_021881, DVH24_002532, DVH24_028604, DVH24_000558, DVH24_003760, DVH24_032485, DVH24_035143, DVH24_020663, DVH24_032578, DVH24_006827, DVH24_013731, DVH24_025027, DVH24_009649, DVH24_010603, DVH24_011184, DVH24_011814, DVH24_011813, DVH24_021410, DVH24_010258, DVH24_021342, DVH24_006334, DVH24_006231, DVH24_038317, DVH24_038799, DVH24_026195, DVH24_018509, DVH24_022313, DVH24_018516, DVH24_022814, DVH24_023318, DREB2-3
Mixed, incl. Swr1 complex, and YEATS family: DVH24_029739, DVH24_039507, DVH24_042667, DVH24_029746, DVH24_030112, DVH24_001996, DVH24_041245, DVH24_002373, DVH24_005632, DVH24_027023, DVH24_041993, DVH24_021881, DVH24_002532, DVH24_028604, DVH24_000558, DVH24_003760, DVH24_035143, DVH24_020663, DVH24_032578, DVH24_006827, DVH24_013731, DVH24_025027, DVH24_010603, DVH24_011184, DVH24_011813, DVH24_021410, DVH24_021342, DVH24_006334, DVH24_006231, DVH24_038317, DVH24_038799, DVH24_026195, DVH24_018509, DVH24_022313, DVH24_018516, DVH24_023318, DREB2-3
Mixed, incl. Swr1 complex, and YEATS family: DVH24_029739, DVH24_039507, DVH24_042667, DVH24_029746, DVH24_030112, DVH24_001996, DVH24_041245, DVH24_005632, DVH24_027023, DVH24_041993, DVH24_021881, DVH24_002532, DVH24_028604, DVH24_000558, DVH24_003760, DVH24_035143, DVH24_020663, DVH24_032578, DVH24_006827, DVH24_013731, DVH24_025027, DVH24_010603, DVH24_011184, DVH24_011813, DVH24_021342, DVH24_006334, DVH24_006231, DVH24_026195, DVH24_018509, DVH24_022313, DVH24_018516, DVH24_023318
Mixed, incl. Swr1 complex, and YEATS family: DVH24_029739, DVH24_039507, DVH24_042667, DVH24_029746, DVH24_030112, DVH24_001996, DVH24_041245, DVH24_005632, DVH24_027023, DVH24_021881, DVH24_002532, DVH24_028604, DVH24_000558, DVH24_003760, DVH24_020663, DVH24_032578, DVH24_006827, DVH24_013731, DVH24_025027, DVH24_010603, DVH24_021342, DVH24_006231, DVH24_026195, DVH24_018509, DVH24_022313, DVH24_018516, DVH24_023318
Mixed, incl. Swr1 complex, and YEATS family: DVH24_029739, DVH24_039507, DVH24_042667, DVH24_029746, DVH24_030112, DVH24_041245, DVH24_005632, DVH24_027023, DVH24_021881, DVH24_000558, DVH24_020663, DVH24_006827, DVH24_013731, DVH24_025027, DVH24_010603, DVH24_021342, DVH24_006231, DVH24_026195, DVH24_018509, DVH24_022313, DVH24_018516, DVH24_023318
NuA4 histone acetyltransferase complex, and MOZ/SAS family: DVH24_029739, DVH24_039507, DVH24_042667, DVH24_030112, DVH24_000558, DVH24_020663, DVH24_006827, DVH24_010603, DVH24_021342, DVH24_006231, DVH24_018509
Mixed, incl. Mitochondrial small ribosomal subunit, and Ribosomal protein L13, bacterial-type: DVH24_016258, DVH24_016477, DVH24_019366, DVH24_029158, DVH24_023548, DVH24_026963, DVH24_041631, DVH24_041711, DVH24_034437, DVH24_024109, DVH24_013987, DVH24_025077, DVH24_001359, DVH24_025782
Mixed, incl. MOZ/SAS family, and DAMP1, SANT/Myb-like domain: DVH24_039507, DVH24_000558, DVH24_006827, DVH24_010603, DVH24_018509
RuvBL1/2, DNA/RNA binding domain, and DAMP1, SANT/Myb-like domain: DVH24_041245, DVH24_005632, DVH24_021881, DVH24_026195, DVH24_023318
Mitochondrial small ribosomal subunit: DVH24_023548, DVH24_041631, DVH24_041711, DVH24_034437, DVH24_025077
COMM domain, and AT-hook motif nuclear-localized protein: DVH24_036804, DVH24_041793, DVH24_009655, DVH24_015387, DVH24_022274
DNA replication-dependent chromatin assembly, and HuR (ELAVL1) binds and stabilizes mRNA: DVH24_037122, DVH24_030945, DVH24_007490, DVH24_039497, DVH24_029885, DVH24_029408, DVH24_029956, DVH24_023806, DVH24_040387, DVH24_036941, DVH24_005535, DVH24_037630, DVH24_035303, DVH24_031898, DVH24_009981, DVH24_030273, DVH24_018068, DVH24_026393, DVH24_018115, DVH24_026468, DVH24_023307
DNA replication-dependent chromatin assembly, and Chromatin assembly factor 1 subunit A: DVH24_007490, DVH24_039497, DVH24_029408, DVH24_029956, DVH24_040387, DVH24_036941, DVH24_037630, DVH24_035303, DVH24_009981, DVH24_030273, DVH24_018068, DVH24_026393, DVH24_018115, DVH24_023307
DNA replication-dependent chromatin assembly, and Chromatin assembly factor 1 subunit A: DVH24_007490, DVH24_037630, DVH24_035303, DVH24_030273, DVH24_023307
Subtelomeric heterochromatin assembly, and Chromatin remodeling at centromere: DVH24_029408, DVH24_029956, DVH24_009981, DVH24_018068, DVH24_026393, DVH24_018115
HuR (ELAVL1) binds and stabilizes mRNA: DVH24_037122, DVH24_029885, DVH24_023806, DVH24_031898, DVH24_026468
Mixed, incl. SWIB/MDM2 domain, and SMARCC, C-terminal: DVH24_037400, DVH24_007294, DVH24_007295, DVH24_018863, DVH24_013271, DVH24_013403, DVH24_013050, DVH24_012216, DVH24_028891, DVH24_018996, DVH24_029513, DVH24_029306, DVH24_042811, DVH24_039787, DVH24_019655, DVH24_019659, DVH24_001757, DVH24_039828, DVH24_041175, DVH24_001741, DVH24_004922, DVH24_004942, DVH24_040579, DVH24_041529, DVH24_003258, DVH24_035122, DVH24_013179, DVH24_026994, DVH24_016992, DVH24_041821, DVH24_016890, DVH24_034338, DVH24_031616, DVH24_042465, DVH24_042213, DVH24_006927, DVH24_014236, DVH24_013787, DVH24_008492, DVH24_011713, DVH24_007869, DVH24_021371, DVH24_021488, DVH24_000724, DVH24_021586, DVH24_011836, DVH24_002944, DVH24_038284, DVH24_003859, DVH24_004053, DVH24_004085, DVH24_025776, DVH24_017758, DVH24_025775, DVH24_018193, DVH24_006661, DVH24_014676, DVH24_026557, DVH24_022520, DVH24_033998
Mixed, incl. SWIB/MDM2 domain, and SMARCC, C-terminal: DVH24_037400, DVH24_007294, DVH24_007295, DVH24_013271, DVH24_013403, DVH24_013050, DVH24_012216, DVH24_028891, DVH24_018996, DVH24_029513, DVH24_029306, DVH24_042811, DVH24_039787, DVH24_019655, DVH24_019659, DVH24_039828, DVH24_041175, DVH24_001741, DVH24_004922, DVH24_004942, DVH24_040579, DVH24_041529, DVH24_003258, DVH24_035122, DVH24_013179, DVH24_026994, DVH24_016992, DVH24_041821, DVH24_016890, DVH24_031616, DVH24_042465, DVH24_042213, DVH24_006927, DVH24_014236, DVH24_013787, DVH24_008492, DVH24_011713, DVH24_021371, DVH24_021488, DVH24_000724, DVH24_021586, DVH24_011836, DVH24_002944, DVH24_038284, DVH24_003859, DVH24_004053, DVH24_004085, DVH24_025776, DVH24_017758, DVH24_025775, DVH24_006661, DVH24_014676, DVH24_026557, DVH24_022520
Mixed, incl. Ribosomal protein L36, and 39S ribosomal protein L46, mitochondrial: DVH24_016258, DVH24_029158, DVH24_024109, DVH24_013987, DVH24_001359
Mixed, incl. SWIB/MDM2 domain, and SMARCC, C-terminal: DVH24_037400, DVH24_007294, DVH24_007295, DVH24_013271, DVH24_013403, DVH24_013050, DVH24_012216, DVH24_028891, DVH24_018996, DVH24_029513, DVH24_029306, DVH24_042811, DVH24_039787, DVH24_019659, DVH24_039828, DVH24_041175, DVH24_001741, DVH24_004922, DVH24_004942, DVH24_040579, DVH24_041529, DVH24_035122, DVH24_013179, DVH24_026994, DVH24_016992, DVH24_041821, DVH24_016890, DVH24_031616, DVH24_042465, DVH24_042213, DVH24_006927, DVH24_014236, DVH24_013787, DVH24_008492, DVH24_011713, DVH24_021371, DVH24_021488, DVH24_000724, DVH24_011836, DVH24_002944, DVH24_038284, DVH24_003859, DVH24_025776, DVH24_017758, DVH24_025775, DVH24_006661, DVH24_014676, DVH24_026557, DVH24_022520
Mixed, incl. SWI/SNF complex, and SWIB/MDM2 domain: DVH24_037400, DVH24_007294, DVH24_007295, DVH24_013271, DVH24_013403, DVH24_013050, DVH24_028891, DVH24_018996, DVH24_029513, DVH24_042811, DVH24_039787, DVH24_019659, DVH24_039828, DVH24_041175, DVH24_001741, DVH24_004942, DVH24_040579, DVH24_041529, DVH24_035122, DVH24_013179, DVH24_026994, DVH24_016992, DVH24_041821, DVH24_031616, DVH24_042465, DVH24_006927, DVH24_014236, DVH24_013787, DVH24_008492, DVH24_011713, DVH24_021371, DVH24_021488, DVH24_000724, DVH24_011836, DVH24_002944, DVH24_038284, DVH24_003859, DVH24_025776, DVH24_017758, DVH24_025775, DVH24_006661, DVH24_014676, DVH24_026557, DVH24_022520
Mixed, incl. SWI/SNF complex, and HMGB9-like, ARID/BRIGHT DNA binding domain: DVH24_037400, DVH24_007294, DVH24_007295, DVH24_013271, DVH24_013403, DVH24_013050, DVH24_028891, DVH24_018996, DVH24_029513, DVH24_042811, DVH24_039787, DVH24_019659, DVH24_039828, DVH24_041175, DVH24_001741, DVH24_004942, DVH24_040579, DVH24_041529, DVH24_035122, DVH24_026994, DVH24_016992, DVH24_041821, DVH24_031616, DVH24_042465, DVH24_006927, DVH24_014236, DVH24_013787, DVH24_008492, DVH24_011713, DVH24_021371, DVH24_021488, DVH24_000724, DVH24_002944, DVH24_038284, DVH24_017758, DVH24_006661, DVH24_014676, DVH24_026557, DVH24_022520
Mixed, incl. SWI/SNF complex, and HMGB9-like, ARID/BRIGHT DNA binding domain: DVH24_037400, DVH24_007294, DVH24_007295, DVH24_013271, DVH24_013403, DVH24_013050, DVH24_028891, DVH24_029513, DVH24_042811, DVH24_039787, DVH24_039828, DVH24_041175, DVH24_001741, DVH24_040579, DVH24_041529, DVH24_026994, DVH24_016992, DVH24_041821, DVH24_031616, DVH24_042465, DVH24_006927, DVH24_014236, DVH24_008492, DVH24_011713, DVH24_021371, DVH24_021488, DVH24_000724, DVH24_002944, DVH24_038284, DVH24_017758, DVH24_006661, DVH24_014676, DVH24_026557, DVH24_022520
Mixed, incl. SWI/SNF complex, and HMGB9-like, ARID/BRIGHT DNA binding domain: DVH24_037400, DVH24_007294, DVH24_007295, DVH24_013271, DVH24_013403, DVH24_013050, DVH24_028891, DVH24_042811, DVH24_039787, DVH24_039828, DVH24_041175, DVH24_001741, DVH24_040579, DVH24_041529, DVH24_026994, DVH24_016992, DVH24_041821, DVH24_031616, DVH24_006927, DVH24_008492, DVH24_011713, DVH24_021371, DVH24_021488, DVH24_000724, DVH24_002944, DVH24_038284, DVH24_006661, DVH24_014676, DVH24_026557
Mixed, incl. SWI/SNF complex, and HMGB9-like, ARID/BRIGHT DNA binding domain: DVH24_037400, DVH24_007294, DVH24_007295, DVH24_013403, DVH24_013050, DVH24_042811, DVH24_039787, DVH24_039828, DVH24_041175, DVH24_001741, DVH24_040579, DVH24_041529, DVH24_026994, DVH24_016992, DVH24_041821, DVH24_031616, DVH24_006927, DVH24_008492, DVH24_011713, DVH24_021488, DVH24_000724, DVH24_002944, DVH24_038284, DVH24_006661
SWI/SNF complex, and HMGB9-like, ARID/BRIGHT DNA binding domain: DVH24_037400, DVH24_007294, DVH24_007295, DVH24_013050, DVH24_042811, DVH24_039787, DVH24_041175, DVH24_001741, DVH24_040579, DVH24_026994, DVH24_016992, DVH24_041821, DVH24_031616, DVH24_006927, DVH24_008492, DVH24_021488, DVH24_000724, DVH24_002944, DVH24_038284
HMGB9-like, ARID/BRIGHT DNA binding domain, and SWI/SNF complex: DVH24_037400, DVH24_007295, DVH24_013050, DVH24_041175, DVH24_040579, DVH24_026994, DVH24_016992, DVH24_041821, DVH24_031616, DVH24_006927, DVH24_008492, DVH24_002944, DVH24_038284
Mixed, incl. HMGB9-like, ARID/BRIGHT DNA binding domain, and SMARCC, C-terminal: DVH24_037400, DVH24_007295, DVH24_013050, DVH24_040579, DVH24_016992, DVH24_006927, DVH24_002944, DVH24_038284
HMGB9-like, ARID/BRIGHT DNA binding domain, and SWI/SNF complex: DVH24_041175, DVH24_026994, DVH24_041821, DVH24_031616, DVH24_008492
Mixed, incl. L28p-like, and Ribosomal protein L17: rpl14, DVH24_036999, DVH24_018595, DVH24_012921, DVH24_030015, DVH24_029024, DVH24_001908, DVH24_003296, DVH24_036406, DVH24_005822, DVH24_002459, DVH24_017230, DVH24_037574, DVH24_021955, DVH24_031606, DVH24_032325, DVH24_014214, DVH24_008669, DVH24_035836, DVH24_030647, DVH24_026328, DVH24_034074, DVH24_037510
ACT domain-containing protein ACR1-12: DVH24_037438, DVH24_025593, DVH24_013640, DVH24_023891, DVH24_001443
Mixed, incl. L28p-like, and Ribosomal protein L17: DVH24_036999, DVH24_018595, DVH24_012921, DVH24_029024, DVH24_001908, DVH24_003296, DVH24_036406, DVH24_005822, DVH24_002459, DVH24_017230, DVH24_037574, DVH24_021955, DVH24_031606, DVH24_008669, DVH24_030647, DVH24_034074
DNA methylation-dependent heterochromatin assembly, and Transcription factor Iwr1: DVH24_027787, DVH24_027385, DVH24_037254, DVH24_013354, DVH24_018653, DVH24_037477, DVH24_001679, DVH24_005880, DVH24_041710, DVH24_042427, DVH24_000255, DVH24_014105, DVH24_011900, DVH24_024889, DVH24_035606, DVH24_021406, DVH24_038400, DVH24_026473
DNA methylation-dependent heterochromatin assembly, and Transcription factor Iwr1: DVH24_027787, DVH24_027385, DVH24_037254, DVH24_013354, DVH24_018653, DVH24_001679, DVH24_041710, DVH24_042427, DVH24_000255, DVH24_011900, DVH24_024889, DVH24_021406, DVH24_038400
Mixed, incl. SNF2 domain-containing protein CLSY/DRD1, and Histidine kinase-, DNA gyrase B-, and HSP90-like ATPase: DVH24_027787, DVH24_013354, DVH24_001679, DVH24_042427, DVH24_011900, DVH24_024889, DVH24_021406
